Clusters of the STRING functional association network
Organism: Serratia oryzae

Mixed, incl. Peptidase U32, and Oligoribonuclease: rdgC (Recombination-associated protein RdgC); BMI79_06975 (DNA polymerase II); BMI79_06980 (Exodeoxyribonuclease I); aceK (Isocitrate dehydrogenase kinase/phosphatase); BMI79_08895 (TIGR01212 family radical SAM protein); BMI79_08905 (Glyoxalase); BMI79_13855 (U32 family peptidase); BMI79_14865 (GNAT family N-acetyltransferase); BMI79_14870 (SCP2 domain-containing protein); BMI79_14875 (Protease); BMI79_14880 (U32 family peptidase)
Peptidase U32, and SCP2 sterol-binding domain: BMI79_13855 (U32 family peptidase); BMI79_14865 (GNAT family N-acetyltransferase); BMI79_14870 (SCP2 domain-containing protein); BMI79_14875 (Protease); BMI79_14880 (U32 family peptidase)
Mostly uncharacterized, incl. DNA integration, and Porphyrin and chlorophyll metabolism: BMI79_03985 (DUF4132 domain-containing protein); BMI79_03990 (AAA family ATPase); BMI79_03995 (4-aminobutyrate aminotransferase); BMI79_04000 (Protein ViaA); BMI79_04005 (SWIM-type domain-containing protein); BMI79_07330 (Restriction endonuclease subunit M); BMI79_08370 (Anti-sigma factor); BMI79_08375 (RNA polymerase subunit sigma-24); BMI79_08380 (TPR_REGION domain-containing protein); dusA (tRNA-dihydrouridine(20/20a) synthase); BMI79_10105 (Ammonia monooxygenase); BMI79_10110 (Uncharacterized protein); BMI79_10115 (Transcriptional regulator); BMI79_17275 (Integrase); BMI79_17280 (Uncharacterized protein); BMI79_17370 (DNA-binding protein); BMI79_17435 (Conjugal transfer protein TraG); BMI79_17445 (Integrating conjugative element protein); BMI79_17450 (Integrating conjugative element protein); BMI79_21250 (Uncharacterized protein); BMI79_21255 (Conjugative transfer ATPase); BMI79_21260 (Conjugal transfer protein); BMI79_21265 (Integrating conjugative element protein); BMI79_21270 (Integrating conjugative element protein); BMI79_21275 (Integrating conjugative element protein); BMI79_21280 (Uncharacterized protein); BMI79_21285 (Integrating conjugative element membrane protein); BMI79_21290 (Integrating conjugative element protein); BMI79_21295 (Conjugal transfer protein); BMI79_21300 (Stability determinant); BMI79_21305 (Addiction module antitoxin); BMI79_21310 (DUF2645 domain-containing protein); BMI79_21315 (Integrating conjugative element membrane protein); BMI79_21320 (Uncharacterized protein); BMI79_21325 (Conjugative coupling factor TraD, PFGI-1 class); BMI79_21330 (Mrr_cat domain-containing protein); BMI79_21335 (Conjugal transfer protein); BMI79_21340 (Lytic transglycosylase); BMI79_21345 (Integrating conjugative element protein); BMI79_21350 (Uncharacterized protein); BMI79_21355 (Uncharacterized protein); BMI79_21360 (Uncharacterized protein); BMI79_21365 (Uncharacterized protein); BMI79_21375 (Uncharacterized protein); BMI79_21500 (Integrase); BMI79_21580 (Integrase); BMI79_21585 (Chromosome partitioning protein); BMI79_21590 (Uncharacterized protein); BMI79_21600 (Uncharacterized protein); BMI79_21605 (Uncharacterized protein); BMI79_21610 (Uncharacterized protein); BMI79_21615 (Stationary phase growth adaptation protein); BMI79_22150 (Integrating conjugative element protein)
Mostly uncharacterized, incl. DNA integration, and Peptidoglycan muralytic activity: BMI79_03985 (DUF4132 domain-containing protein); BMI79_03990 (AAA family ATPase); BMI79_03995 (4-aminobutyrate aminotransferase); BMI79_04000 (Protein ViaA); BMI79_04005 (SWIM-type domain-containing protein); BMI79_07330 (Restriction endonuclease subunit M); BMI79_08370 (Anti-sigma factor); BMI79_08375 (RNA polymerase subunit sigma-24); BMI79_08380 (TPR_REGION domain-containing protein); dusA (tRNA-dihydrouridine(20/20a) synthase); BMI79_17275 (Integrase); BMI79_17280 (Uncharacterized protein); BMI79_17370 (DNA-binding protein); BMI79_17435 (Conjugal transfer protein TraG); BMI79_17445 (Integrating conjugative element protein); BMI79_17450 (Integrating conjugative element protein); BMI79_21250 (Uncharacterized protein); BMI79_21255 (Conjugative transfer ATPase); BMI79_21260 (Conjugal transfer protein); BMI79_21265 (Integrating conjugative element protein); BMI79_21270 (Integrating conjugative element protein); BMI79_21275 (Integrating conjugative element protein); BMI79_21280 (Uncharacterized protein); BMI79_21285 (Integrating conjugative element membrane protein); BMI79_21290 (Integrating conjugative element protein); BMI79_21295 (Conjugal transfer protein); BMI79_21300 (Stability determinant); BMI79_21305 (Addiction module antitoxin); BMI79_21310 (DUF2645 domain-containing protein); BMI79_21315 (Integrating conjugative element membrane protein); BMI79_21320 (Uncharacterized protein); BMI79_21325 (Conjugative coupling factor TraD, PFGI-1 class); BMI79_21330 (Mrr_cat domain-containing protein); BMI79_21335 (Conjugal transfer protein); BMI79_21340 (Lytic transglycosylase); BMI79_21345 (Integrating conjugative element protein); BMI79_21350 (Uncharacterized protein); BMI79_21355 (Uncharacterized protein); BMI79_21360 (Uncharacterized protein); BMI79_21365 (Uncharacterized protein); BMI79_21375 (Uncharacterized protein); BMI79_21500 (Integrase); BMI79_21580 (Integrase); BMI79_21585 (Chromosome partitioning protein); BMI79_21600 (Uncharacterized protein); BMI79_21605 (Uncharacterized protein); BMI79_21610 (Uncharacterized protein); BMI79_22150 (Integrating conjugative element protein)
Nicotinamide nucleotide biosynthetic process: cobB (NAD-dependent protein deacylase); nadD (Probable nicotinate-nucleotide adenylyltransferase); BMI79_12905 (annotation not available); nadK (NAD kinase); nadE (Glutamine-dependent NAD(+) synthetase)
Mostly uncharacterized, incl. DNA integration, and Peptidoglycan muralytic activity: BMI79_03985 (DUF4132 domain-containing protein); BMI79_03990 (AAA family ATPase); BMI79_03995 (4-aminobutyrate aminotransferase); BMI79_04000 (Protein ViaA); BMI79_04005 (SWIM-type domain-containing protein); BMI79_07330 (Restriction endonuclease subunit M); BMI79_08370 (Anti-sigma factor); BMI79_08375 (RNA polymerase subunit sigma-24); BMI79_08380 (TPR_REGION domain-containing protein); dusA (tRNA-dihydrouridine(20/20a) synthase); BMI79_17275 (Integrase); BMI79_17280 (Uncharacterized protein); BMI79_17370 (DNA-binding protein); BMI79_17435 (Conjugal transfer protein TraG); BMI79_17445 (Integrating conjugative element protein); BMI79_17450 (Integrating conjugative element protein); BMI79_21255 (Conjugative transfer ATPase); BMI79_21260 (Conjugal transfer protein); BMI79_21265 (Integrating conjugative element protein); BMI79_21270 (Integrating conjugative element protein); BMI79_21275 (Integrating conjugative element protein); BMI79_21280 (Uncharacterized protein); BMI79_21285 (Integrating conjugative element membrane protein); BMI79_21315 (Integrating conjugative element membrane protein); BMI79_21320 (Uncharacterized protein); BMI79_21325 (Conjugative coupling factor TraD, PFGI-1 class); BMI79_21330 (Mrr_cat domain-containing protein); BMI79_21335 (Conjugal transfer protein); BMI79_21340 (Lytic transglycosylase); BMI79_21345 (Integrating conjugative element protein); BMI79_21350 (Uncharacterized protein); BMI79_21355 (Uncharacterized protein); BMI79_21360 (Uncharacterized protein); BMI79_21365 (Uncharacterized protein); BMI79_21375 (Uncharacterized protein); BMI79_21500 (Integrase); BMI79_21580 (Integrase); BMI79_21585 (Chromosome partitioning protein); BMI79_21600 (Uncharacterized protein); BMI79_21605 (Uncharacterized protein); BMI79_21610 (Uncharacterized protein); BMI79_22150 (Integrating conjugative element protein)
Mixed, incl. DNA integration, and Peptidoglycan muralytic activity: BMI79_03985 (DUF4132 domain-containing protein); BMI79_03990 (AAA family ATPase); BMI79_03995 (4-aminobutyrate aminotransferase); BMI79_04000 (Protein ViaA); BMI79_04005 (SWIM-type domain-containing protein); BMI79_07330 (Restriction endonuclease subunit M); BMI79_17275 (Integrase); BMI79_17280 (Uncharacterized protein); BMI79_17370 (DNA-binding protein); BMI79_17435 (Conjugal transfer protein TraG); BMI79_17445 (Integrating conjugative element protein); BMI79_17450 (Integrating conjugative element protein); BMI79_21255 (Conjugative transfer ATPase); BMI79_21260 (Conjugal transfer protein); BMI79_21265 (Integrating conjugative element protein); BMI79_21270 (Integrating conjugative element protein); BMI79_21275 (Integrating conjugative element protein); BMI79_21280 (Uncharacterized protein); BMI79_21285 (Integrating conjugative element membrane protein); BMI79_21315 (Integrating conjugative element membrane protein); BMI79_21325 (Conjugative coupling factor TraD, PFGI-1 class); BMI79_21335 (Conjugal transfer protein); BMI79_21340 (Lytic transglycosylase); BMI79_21345 (Integrating conjugative element protein); BMI79_21355 (Uncharacterized protein); BMI79_21360 (Uncharacterized protein); BMI79_21500 (Integrase); BMI79_21580 (Integrase); BMI79_21585 (Chromosome partitioning protein); BMI79_21600 (Uncharacterized protein); BMI79_21605 (Uncharacterized protein); BMI79_21610 (Uncharacterized protein); BMI79_22150 (Integrating conjugative element protein)
Mixed, incl. DNA integration, and Peptidoglycan muralytic activity: BMI79_07330 (Restriction endonuclease subunit M); BMI79_17275 (Integrase); BMI79_17280 (Uncharacterized protein); BMI79_17370 (DNA-binding protein); BMI79_17435 (Conjugal transfer protein TraG); BMI79_17445 (Integrating conjugative element protein); BMI79_17450 (Integrating conjugative element protein); BMI79_21255 (Conjugative transfer ATPase); BMI79_21260 (Conjugal transfer protein); BMI79_21265 (Integrating conjugative element protein); BMI79_21270 (Integrating conjugative element protein); BMI79_21275 (Integrating conjugative element protein); BMI79_21280 (Uncharacterized protein); BMI79_21285 (Integrating conjugative element membrane protein); BMI79_21315 (Integrating conjugative element membrane protein); BMI79_21325 (Conjugative coupling factor TraD, PFGI-1 class); BMI79_21335 (Conjugal transfer protein); BMI79_21340 (Lytic transglycosylase); BMI79_21345 (Integrating conjugative element protein); BMI79_21355 (Uncharacterized protein); BMI79_21360 (Uncharacterized protein); BMI79_21500 (Integrase); BMI79_21580 (Integrase); BMI79_21585 (Chromosome partitioning protein); BMI79_21600 (Uncharacterized protein); BMI79_21605 (Uncharacterized protein); BMI79_21610 (Uncharacterized protein); BMI79_22150 (Integrating conjugative element protein)
Mostly uncharacterized, incl. Peptidoglycan muralytic activity, and AAA domain: BMI79_17435 (Conjugal transfer protein TraG); BMI79_17445 (Integrating conjugative element protein); BMI79_17450 (Integrating conjugative element protein); BMI79_21255 (Conjugative transfer ATPase); BMI79_21260 (Conjugal transfer protein); BMI79_21265 (Integrating conjugative element protein); BMI79_21270 (Integrating conjugative element protein); BMI79_21275 (Integrating conjugative element protein); BMI79_21280 (Uncharacterized protein); BMI79_21285 (Integrating conjugative element membrane protein); BMI79_21315 (Integrating conjugative element membrane protein); BMI79_21325 (Conjugative coupling factor TraD, PFGI-1 class); BMI79_21335 (Conjugal transfer protein); BMI79_21340 (Lytic transglycosylase); BMI79_21345 (Integrating conjugative element protein); BMI79_21355 (Uncharacterized protein); BMI79_21360 (Uncharacterized protein); BMI79_21585 (Chromosome partitioning protein); BMI79_21600 (Uncharacterized protein); BMI79_21605 (Uncharacterized protein); BMI79_21610 (Uncharacterized protein); BMI79_22150 (Integrating conjugative element protein)
Mostly uncharacterized, incl. Peptidoglycan muralytic activity, and Glutathione oxidoreductase activity: BMI79_17435 (Conjugal transfer protein TraG); BMI79_17445 (Integrating conjugative element protein); BMI79_17450 (Integrating conjugative element protein); BMI79_21255 (Conjugative transfer ATPase); BMI79_21260 (Conjugal transfer protein); BMI79_21265 (Integrating conjugative element protein); BMI79_21270 (Integrating conjugative element protein); BMI79_21275 (Integrating conjugative element protein); BMI79_21280 (Uncharacterized protein); BMI79_21285 (Integrating conjugative element membrane protein); BMI79_21315 (Integrating conjugative element membrane protein); BMI79_21325 (Conjugative coupling factor TraD, PFGI-1 class); BMI79_21335 (Conjugal transfer protein); BMI79_21340 (Lytic transglycosylase); BMI79_21345 (Integrating conjugative element protein); BMI79_21355 (Uncharacterized protein); BMI79_21360 (Uncharacterized protein)
Mixed, incl. Hydrolase activity, hydrolyzing O-glycosyl compounds, and Protein transmembrane transport: BMI79_21255 (Conjugative transfer ATPase); BMI79_21260 (Conjugal transfer protein); BMI79_21265 (Integrating conjugative element protein); BMI79_21270 (Integrating conjugative element protein); BMI79_21275 (Integrating conjugative element protein); BMI79_21280 (Uncharacterized protein); BMI79_21285 (Integrating conjugative element membrane protein)
Mixed, incl. Glutathione oxidoreductase activity, and Transglycosylase SLT domain: BMI79_21315 (Integrating conjugative element membrane protein); BMI79_21325 (Conjugative coupling factor TraD, PFGI-1 class); BMI79_21335 (Conjugal transfer protein); BMI79_21340 (Lytic transglycosylase); BMI79_21345 (Integrating conjugative element protein)
Mixed, incl. AAA domain: BMI79_21585 (Chromosome partitioning protein); BMI79_21600 (Uncharacterized protein); BMI79_21605 (Uncharacterized protein); BMI79_21610 (Uncharacterized protein); BMI79_22150 (Integrating conjugative element protein)
Mixed, incl. Uncharacterised protein family CoxE-like, and Chromatin remodeling: BMI79_03985 (DUF4132 domain-containing protein); BMI79_03990 (AAA family ATPase); BMI79_03995 (4-aminobutyrate aminotransferase); BMI79_04000 (Protein ViaA); BMI79_04005 (SWIM-type domain-containing protein)
Mixed, incl. DNA restriction-modification system: BMI79_21320 (Uncharacterized protein); BMI79_21330 (Mrr_cat domain-containing protein); BMI79_21350 (Uncharacterized protein); BMI79_21365 (Uncharacterized protein); BMI79_21375 (Uncharacterized protein)
Mixed, incl. Toxin-antitoxin system, RelE/ParE toxin domain superfamily, and Toxin-antitoxin complex: BMI79_21250 (Uncharacterized protein); BMI79_21290 (Integrating conjugative element protein); BMI79_21295 (Conjugal transfer protein); BMI79_21300 (Stability determinant); BMI79_21305 (Addiction module antitoxin); BMI79_21310 (DUF2645 domain-containing protein)
Mixed, incl. Antirestriction protein, and CbtA_toxin of type IV toxin-antitoxin system: BMI79_17330 (Uncharacterized protein); BMI79_17335 (DNA primase); BMI79_17340 (Uncharacterized protein); BMI79_17345 (Uncharacterized protein); BMI79_17350 (Uncharacterized protein)
Mixed, incl. HNH nuclease, and PulS/OutS-like superfamily: BMI79_02975 (Uncharacterized protein); BMI79_05070 (HNH endonuclease); BMI79_09205 (OmpR/PhoB-type domain-containing protein); BMI79_09210 (Uncharacterized protein); BMI79_20220 (CadC family transcriptional regulator); BMI79_20225 (Uncharacterized protein)
Mostly uncharacterized, incl. Nucleotide excision repair, and HNH nuclease: BMI79_00670 (DNA-binding protein); BMI79_00675 (Nuclease); BMI79_00680 (Uncharacterized protein); BMI79_00685 (Uncharacterized protein); BMI79_00690 (DNA polymerase I); BMI79_00695 (Uncharacterized protein); BMI79_00700 (Uncharacterized protein); BMI79_00705 (Uncharacterized protein); BMI79_00710 (Uncharacterized protein); BMI79_00715 (Uncharacterized protein); BMI79_09310 (Uncharacterized protein); BMI79_09315 (Uncharacterized protein); BMI79_09320 (Uncharacterized protein); BMI79_09325 (Uncharacterized protein); BMI79_09330 (Uncharacterized protein); BMI79_09335 (DNA primase); BMI79_09340 (Uncharacterized protein); BMI79_09345 (Uncharacterized protein); BMI79_09350 (Capsid protein); BMI79_09355 (Peptidase); BMI79_09360 (Phage portal protein); BMI79_09365 (Uncharacterized protein); BMI79_09370 (HNH endonuclease); BMI79_09375 (Terminase); BMI79_09380 (Terminase); BMI79_09385 (BPL/LPL catalytic domain-containing protein)
Mostly uncharacterized, incl. Nucleotide excision repair, and HNH nuclease: BMI79_00670 (DNA-binding protein); BMI79_00675 (Nuclease); BMI79_00680 (Uncharacterized protein); BMI79_00685 (Uncharacterized protein); BMI79_00690 (DNA polymerase I); BMI79_00695 (Uncharacterized protein); BMI79_00700 (Uncharacterized protein); BMI79_00705 (Uncharacterized protein); BMI79_00710 (Uncharacterized protein); BMI79_00715 (Uncharacterized protein); BMI79_09345 (Uncharacterized protein); BMI79_09350 (Capsid protein); BMI79_09355 (Peptidase); BMI79_09360 (Phage portal protein); BMI79_09365 (Uncharacterized protein); BMI79_09370 (HNH endonuclease); BMI79_09375 (Terminase); BMI79_09380 (Terminase); BMI79_09385 (BPL/LPL catalytic domain-containing protein)
Mostly uncharacterized, incl. HNH nuclease, and Biotinyl protein ligase (BPL) and lipoyl protein ligase (LPL), catalytic domain: BMI79_00700 (Uncharacterized protein); BMI79_00705 (Uncharacterized protein); BMI79_00710 (Uncharacterized protein); BMI79_00715 (Uncharacterized protein); BMI79_09345 (Uncharacterized protein); BMI79_09350 (Capsid protein); BMI79_09355 (Peptidase); BMI79_09360 (Phage portal protein); BMI79_09365 (Uncharacterized protein); BMI79_09370 (HNH endonuclease); BMI79_09375 (Terminase); BMI79_09380 (Terminase); BMI79_09385 (BPL/LPL catalytic domain-containing protein)
Mixed, incl. HNH nuclease, and Toxin activity: BMI79_09350 (Capsid protein); BMI79_09355 (Peptidase); BMI79_09360 (Phage portal protein); BMI79_09370 (HNH endonuclease); BMI79_09375 (Terminase); BMI79_09380 (Terminase)
Mixed, incl. DNA polymerase A, and Arc-like DNA binding domain: BMI79_00670 (DNA-binding protein); BMI79_00675 (Nuclease); BMI79_00680 (Uncharacterized protein); BMI79_00685 (Uncharacterized protein); BMI79_00690 (DNA polymerase I)
Mostly uncharacterized, incl. Domain of unknown function DUF5906: BMI79_09310 (Uncharacterized protein); BMI79_09315 (Uncharacterized protein); BMI79_09320 (Uncharacterized protein); BMI79_09325 (Uncharacterized protein); BMI79_09330 (Uncharacterized protein); BMI79_09335 (DNA primase)
Mixed, incl. Integrase, DNA-binding domain, and Helix-turn-helix domain: BMI79_00640 (Integrase); BMI79_03055 (Integrase); BMI79_07050 (Integrase); BMI79_09295 (Integrase); BMI79_09300 (Uncharacterized protein); BMI79_09305 (DNA-binding protein); BMI79_10145 (Uncharacterized protein); BMI79_11060 (Arm-DNA-bind_3 domain-containing protein); BMI79_11700 (Uncharacterized protein); BMI79_11705 (Uncharacterized protein); BMI79_11710 (RNA chaperone ProQ); BMI79_11715 (DNA primase); BMI79_11720 (Uncharacterized protein); BMI79_11725 (Uncharacterized protein); BMI79_11730 (Uncharacterized protein); BMI79_11735 (Uncharacterized protein); BMI79_11740 (Uncharacterized protein); BMI79_11745 (AntA/AntB antirepressor family protein); BMI79_11750 (Dipicolinate synthase); BMI79_11755 (Uncharacterized protein); BMI79_11760 (Integrase); BMI79_13280 (Uncharacterized protein); BMI79_13285 (Integrase); BMI79_14490 (Integrase); BMI79_14515 (DNA-binding protein); BMI79_14520 (Transcriptional regulator); BMI79_14525 (Uncharacterized protein); BMI79_14530 (DNA primase); BMI79_14545 (Integrase); BMI79_18825 (Integrase); BMI79_20875 (Integrase); BMI79_20880 (Uncharacterized protein); BMI79_21835 (DNA/RNA helicase)
Integrase, DNA-binding domain, and Helix-turn-helix domain: BMI79_00640 (Integrase); BMI79_03055 (Integrase); BMI79_07050 (Integrase); BMI79_09295 (Integrase); BMI79_09300 (Uncharacterized protein); BMI79_09305 (DNA-binding protein); BMI79_10145 (Uncharacterized protein); BMI79_11060 (Arm-DNA-bind_3 domain-containing protein); BMI79_11745 (AntA/AntB antirepressor family protein); BMI79_11750 (Dipicolinate synthase); BMI79_11755 (Uncharacterized protein); BMI79_11760 (Integrase); BMI79_13280 (Uncharacterized protein); BMI79_13285 (Integrase); BMI79_14490 (Integrase); BMI79_14515 (DNA-binding protein); BMI79_14520 (Transcriptional regulator); BMI79_14525 (Uncharacterized protein); BMI79_14530 (DNA primase); BMI79_14545 (Integrase); BMI79_18825 (Integrase); BMI79_20875 (Integrase); BMI79_20880 (Uncharacterized protein); BMI79_21835 (DNA/RNA helicase)
Integrase, DNA-binding domain, and Helix-turn-helix domain: BMI79_00640 (Integrase); BMI79_03055 (Integrase); BMI79_07050 (Integrase); BMI79_10145 (Uncharacterized protein); BMI79_11060 (Arm-DNA-bind_3 domain-containing protein); BMI79_11745 (AntA/AntB antirepressor family protein); BMI79_11750 (Dipicolinate synthase); BMI79_11755 (Uncharacterized protein); BMI79_11760 (Integrase); BMI79_14490 (Integrase); BMI79_14515 (DNA-binding protein); BMI79_14520 (Transcriptional regulator); BMI79_14525 (Uncharacterized protein); BMI79_14530 (DNA primase); BMI79_14545 (Integrase); BMI79_18825 (Integrase); BMI79_21835 (DNA/RNA helicase)
Integrase, DNA-binding domain, and Integrase: BMI79_00640 (Integrase); BMI79_03055 (Integrase); BMI79_10145 (Uncharacterized protein); BMI79_11060 (Arm-DNA-bind_3 domain-containing protein); BMI79_14490 (Integrase); BMI79_14515 (DNA-binding protein); BMI79_14520 (Transcriptional regulator); BMI79_14525 (Uncharacterized protein); BMI79_14530 (DNA primase); BMI79_14545 (Integrase); BMI79_21835 (DNA/RNA helicase)
Arm DNA-binding domain, and Domain of unknown function DUF927: BMI79_00640 (Integrase); BMI79_10145 (Uncharacterized protein); BMI79_11060 (Arm-DNA-bind_3 domain-containing protein); BMI79_14490 (Integrase); BMI79_21835 (DNA/RNA helicase)
Mixed, incl. Integrase, and 5-3 DNA helicase activity: BMI79_14515 (DNA-binding protein); BMI79_14520 (Transcriptional regulator); BMI79_14525 (Uncharacterized protein); BMI79_14530 (DNA primase); BMI79_14545 (Integrase)
Mixed, incl. Domain of unknown function DUF927, and SOS response: BMI79_11715 (DNA primase); BMI79_11720 (Uncharacterized protein); BMI79_11725 (Uncharacterized protein); BMI79_11730 (Uncharacterized protein); BMI79_11735 (Uncharacterized protein)
Mostly uncharacterized, incl. Toxin-antitoxin complex, and DNA modification: BMI79_00010 (Uncharacterized protein); BMI79_00015 (Acyltransferase); tqsA (Pheromone autoinducer 2 transporter); BMI79_00615 (Alpha/beta hydrolase); BMI79_00620 (Histidinol-phosphatase); BMI79_00750 (Uncharacterized protein); BMI79_00755 (mRNA interferase); BMI79_00760 (Antitoxin); BMI79_00765 (Uncharacterized protein); BMI79_00770 (Peptidase M15); BMI79_00775 (Uncharacterized protein); BMI79_00780 (Uncharacterized protein); BMI79_01920 (3-beta hydroxysteroid dehydrogenase); BMI79_05175 (Cation efflux family transporter); BMI79_05565 (Acyltransferase); BMI79_07240 (DNA-binding protein); BMI79_07245 (Uncharacterized protein); BMI79_07250 (Uncharacterized protein); BMI79_07255 (Uncharacterized protein); BMI79_07525 (Glyoxalase); BMI79_07530 (MFS transporter); BMI79_10120 (Antitoxin); vapC (Ribonuclease VapC); BMI79_11200 (ATP-dependent endonuclease); BMI79_12005 (Hydrolase_4 domain-containing protein); BMI79_12925 (Transcriptional regulator); vapC-2 (Ribonuclease VapC); BMI79_16055 (Plasmid stabilization protein); BMI79_17220 (Uncharacterized protein); BMI79_18780 (Uncharacterized protein); BMI79_18785 (Filamentous hemagglutinin); BMI79_18790 (Uncharacterized protein); BMI79_18795 (Uncharacterized protein); BMI79_18800 (Imm63 domain-containing protein); BMI79_18805 (DEAD/DEAH box helicase); BMI79_18810 (Restriction endonuclease subunit M); BMI79_18815 (Restriction endonuclease); BMI79_18820 (Nuclease); BMI79_20215 (HicB-like domain-containing protein); BMI79_21040 (Uncharacterized protein); actP (Cation/acetate symporter ActP); BMI79_21385 (PIN_8 domain-containing protein); BMI79_21390 (Hydroxyacid dehydrogenase); BMI79_21505 (Plasmid stabilization protein); BMI79_21510 (CopG family transcriptional regulator)
Mixed, incl. DNA modification, and Toxin: BMI79_01920 (3-beta hydroxysteroid dehydrogenase); BMI79_10120 (Antitoxin); vapC (Ribonuclease VapC); BMI79_11200 (ATP-dependent endonuclease); BMI79_12925 (Transcriptional regulator); vapC-2 (Ribonuclease VapC); BMI79_16055 (Plasmid stabilization protein); BMI79_18780 (Uncharacterized protein); BMI79_18785 (Filamentous hemagglutinin); BMI79_18790 (Uncharacterized protein); BMI79_18795 (Uncharacterized protein); BMI79_18800 (Imm63 domain-containing protein); BMI79_18805 (DEAD/DEAH box helicase); BMI79_18810 (Restriction endonuclease subunit M); BMI79_18815 (Restriction endonuclease); BMI79_18820 (Nuclease); BMI79_21385 (PIN_8 domain-containing protein); BMI79_21390 (Hydroxyacid dehydrogenase); BMI79_21505 (Plasmid stabilization protein); BMI79_21510 (CopG family transcriptional regulator)
